A KEGG organism pathway
Organism: Altererythrobacter sp. B11 (Prokaryotes > Bacteria > Alphaproteobacteria > Altererythrobacter)
Projected from a reference pathway through KEGG orthologs, so not all of it need apply to this organism.

## Reactions
- 3,4-Dihydroxybenzoate => 4-Carboxy-2-hydroxymuconate semialdehyde. 3,4-Dihydroxybenzoate + Oxygen <=> 4-Carboxy-2-hydroxymuconate semialdehyde (R01632, EC 1.13.11.8). Catalysed by protocatechuate 4,5-dioxygenase, alpha chain: AEB_P2997, AEB_P1350, AEB_P0243; protocatechuate 4,5-dioxygenase, beta chain: AEB_P1349, AEB_P0242, AEB_P2996.
- Vanillate => 3,4-Dihydroxybenzoate. Vanillate + Tetrahydrofolate <=> 3,4-Dihydroxybenzoate + 5-Methyltetrahydrofolate (R10136, EC 2.1.1.341). Catalysed by vanillate/3-O-methylgallate O-demethylase: AEB_P0223, AEB_P2703.
- 4-Hydroxybenzaldehyde => 4-Hydroxybenzoate. 4-Hydroxybenzaldehyde + NAD+ + H2O <=> 4-Hydroxybenzoate + NADH + H+ (R01293, EC 1.2.1.28). Catalysed by benzaldehyde dehydrogenase (NAD): AEB_P0219.
- 4-Hydroxyphenylglyoxylate => 4-Hydroxybenzaldehyde. 4-Hydroxyphenylglyoxylate <=> 4-Hydroxybenzaldehyde + CO2 (R02672, EC 4.1.1.7). Catalysed by benzoylformate decarboxylase: AEB_P0974.
- alpha-Oxo-benzeneacetic acid => Benzaldehyde. alpha-Oxo-benzeneacetic acid <=> Benzaldehyde + CO2 (R01764, EC 4.1.1.7). Catalysed by benzoylformate decarboxylase: AEB_P0974.
- Benzaldehyde => Benzoate. Benzaldehyde + NAD+ + H2O <=> Benzoate + NADH + H+ (R01419, EC 1.2.1.28). Catalysed by benzaldehyde dehydrogenase (NAD): AEB_P0219.
- Crotonoyl-CoA => (S)-3-Hydroxybutanoyl-CoA. (S)-3-Hydroxybutanoyl-CoA <=> Crotonoyl-CoA + H2O (R03026, EC 4.2.1.17). Catalysed by enoyl-CoA hydratase: AEB_P0068, AEB_P2454.
- Benzamide => Benzoate. Benzamide + H2O <=> Benzoate + Ammonia (R05590, EC 3.5.1.4). Catalysed by amidase: AEB_P0155.
- Syringic acid => 3-O-Methylgallate. Syringic acid + Tetrahydrofolate <=> 3-O-Methylgallate + 5-Methyltetrahydrofolate (R09270, EC 2.1.1.-). Catalysed by syringate O-demethylase: AEB_P0991.
- 3-O-Methylgallate => 2-Pyrone-4,6-dicarboxylate. 3-O-Methylgallate + Oxygen <=> 2-Pyrone-4,6-dicarboxylate + Methanol (R04280, EC 1.13.11.8). Catalysed by protocatechuate 4,5-dioxygenase, alpha chain: AEB_P2997, AEB_P1350, AEB_P0243; protocatechuate 4,5-dioxygenase, beta chain: AEB_P1349, AEB_P0242, AEB_P2996.
- 2-Pyrone-4,6-dicarboxylate => (1E)-4-Oxobut-1-ene-1,2,4-tricarboxylate. 2-Pyrone-4,6-dicarboxylate + H2O <=> (1E)-4-Oxobut-1-ene-1,2,4-tricarboxylate (R04277, EC 3.1.1.57). Catalysed by 2-pyrone-4,6-dicarboxylate lactonase: AEB_P0191.
- 3-O-Methylgallate => Gallate. 3-O-Methylgallate + Tetrahydrofolate <=> Gallate + 5-Methyltetrahydrofolate (R09271, EC 2.1.1.341). Catalysed by vanillate/3-O-methylgallate O-demethylase: AEB_P0223, AEB_P2703.
- Gallate => (1E)-4-Oxobut-1-ene-1,2,4-tricarboxylate. Gallate + Oxygen <=> (1E)-4-Oxobut-1-ene-1,2,4-tricarboxylate (R09565, EC 1.13.11.57, 1.13.11.8). Catalysed by gallate dioxygenase: AEB_P3471; protocatechuate 4,5-dioxygenase, alpha chain: AEB_P2997, AEB_P1350, AEB_P0243; protocatechuate 4,5-dioxygenase, beta chain: AEB_P1349, AEB_P0242, AEB_P2996.
- 3-O-Methylgallate => 4-Carboxy-2-hydroxy-6-methoxy-6-oxohexa-2,4-dienoate. 3-O-Methylgallate + Oxygen <=> 4-Carboxy-2-hydroxy-6-methoxy-6-oxohexa-2,4-dienoate (R09272, EC 1.13.11.8). Catalysed by protocatechuate 4,5-dioxygenase, alpha chain: AEB_P2997, AEB_P1350, AEB_P0243; protocatechuate 4,5-dioxygenase, beta chain: AEB_P1349, AEB_P0242, AEB_P2996.
- 5-Carboxyvanillic acid => Vanillate. 5-Carboxyvanillic acid <=> Vanillate + CO2 (R09278). Catalysed by 5-carboxyvanillate decarboxylase: AEB_P1347, AEB_P2541, AEB_P0977, AEB_P0233.
- 2-Hydroxy-2-hydropyrone-4,6-dicarboxylate + NAD+ <=> 2-Pyrone-4,6-dicarboxylate + NADH + H+ (R04278, EC 1.1.1.312). Catalysed by 2-hydroxy-4-carboxymuconate semialdehyde hemiacetal dehydrogenase: AEB_P0241.
- 2-Hydroxy-2-hydropyrone-4,6-dicarboxylate + NADP+ <=> 2-Pyrone-4,6-dicarboxylate + NADPH + H+ (R04279, EC 1.1.1.312). Catalysed by 2-hydroxy-4-carboxymuconate semialdehyde hemiacetal dehydrogenase: AEB_P0241.

Name of this pathway: Aminobenzoate degradation - Altererythrobacter sp. B11
KEGG pathway alb00627
Class: Metabolism > Xenobiotics biodegradation and metabolism
